RNA processing > RNA modification > dihydrouridylation
Calamus simplicifolius, MapMan bin assignment (PLAZA 5.0)

Identifier: 16.5.4
Parent bin: RNA processing > RNA modification
Child terms with annotated genes: RNA processing > RNA modification > dihydrouridylation > tRNA dihydrouridine synthase (9)

RNA processing > RNA modification > dihydrouridylation > tRNA dihydrouridine synthase (9):
CALSI_Maker00000327, CALSI_Maker00008492, CALSI_Maker00009281, CALSI_Maker00010040, CALSI_Maker00010925, CALSI_Maker00015013, CALSI_Maker00021247, CALSI_Maker00026001, CALSI_Maker00030566
